Organism: Salix brachista. Proteins placed by automatic annotation (unreviewed entries).

Member: molybdopterin-synthase adenylyltransferase (EC 2.7.7.80); molybdopterin synthase sulfurtransferase (EC 2.8.1.11). Genes: MOCS3 (DKX38_025472, A0A5N5JUJ6)
  [molybdopterin-synthase sulfur-carrier protein]-C-terminal Gly-Gly + ATP + H(+) = [molybdopterin-synthase sulfur-carrier protein]-C-terminal Gly-Gly-AMP + diphosphate [RHEA:43616]
  [molybdopterin-synthase sulfur-carrier protein]-C-terminal Gly-Gly-AMP + S-sulfanyl-L-cysteinyl-[cysteine desulfurase] + AH2 = [molybdopterin-synthase sulfur-carrier protein]-C-terminal-Gly-aminoethanethioate + L-cysteinyl-[cysteine desulfurase] + A + AMP + 2 H(+) [RHEA:48612]
Member: tRNA carboxymethyluridine synthase (EC 2.3.1.311). Genes: DKX38_018773 (A0A5N5KNZ9)
  uridine(34) in tRNA + acetyl-CoA + S-adenosyl-L-methionine + H2O = 5-(carboxymethyl)uridine(34) in tRNA + 5'-deoxyadenosine + L-methionine + CoA + 2 H(+) [RHEA:61020]
Other members. Genes: DKX38_027247 (A0A5N5JBJ1), DKX38_020875 (A0A5N5K6J9), DKX38_016234 (A0A5N5L9B3), DKX38_012312 (A0A5N5LNG0), DKX38_012360 (A0A5N5LNQ9), DKX38_009102 (A0A5N5MC09), DKX38_006076 (A0A5N5N1C0)

Pathway: 5-methoxycarbonylmethyl-2-thiouridine-tRNA biosynthesis (trna modification) in Salix brachista.
